Organism: Actinomadura graeca 32-07, genome GCF_019175365.1 (Actinomycetota); 18 of 23 orthologous groups of one pathway present.

- AroGA, 3-deoxy-D-arabino-heptulosonate 7-phosphate (DAHP) synthase (COG2876; EC 2.5.1.54): AGRA3207_RS34020 (WP_231331260.1, 354 aa)
  D-erythrose 4-phosphate + phosphoenolpyruvate + H2O = 7-phospho-2-dehydro-3-deoxy-D-arabino-heptonate + phosphate
- AroG2, 3-deoxy-D-arabino-heptulosonate 7-phosphate (DAHP) synthase (COG3200; EC 2.5.1.54): AGRA3207_RS38460 (WP_231332283.1, 449 aa)
  D-erythrose 4-phosphate + phosphoenolpyruvate + H2O = 7-phospho-2-dehydro-3-deoxy-D-arabino-heptonate + phosphate
- AroB, 3-dehydroquinate synthetase (COG0337; EC 4.2.3.4): AGRA3207_RS34490 (WP_231331407.1, 357 aa)
  7-phospho-2-dehydro-3-deoxy-D-arabino-heptonate = 3-dehydroquinate + phosphate
- AroQ, 3-dehydroquinate dehydratase (COG0757; EC 4.2.1.10): AGRA3207_RS34495 (WP_231331409.1, 149 aa)
  3-dehydroquinate = 3-dehydroshikimate + H2O
- AroE, Shikimate 5-dehydrogenase (COG0169; EC 1.1.1.25): AGRA3207_RS03620 (WP_231333126.1, 276 aa)
  shikimate + NADP(+) = 3-dehydroshikimate + NADPH + H(+)
- AroK, Shikimate kinase (COG0703; EC 2.7.1.71): AGRA3207_RS34485 (WP_231331405.1, 168 aa)
  shikimate + ATP = 3-phosphoshikimate + ADP + H(+)
- AroA, 5-enolpyruvylshikimate-3-phosphate synthase (COG0128; EC 2.5.1.19): AGRA3207_RS30175 (WP_231330525.1, 428 aa)
  3-phosphoshikimate + phosphoenolpyruvate = 5-O-(1-carboxyvinyl)-3-phosphoshikimate + phosphate
- AroC, Chorismate synthase (COG0082; EC 4.2.3.5): AGRA3207_RS34480 (WP_231331403.1, 392 aa)
  5-O-(1-carboxyvinyl)-3-phosphoshikimate = chorismate + phosphate
- PheA, Chorismate mutase (COG1605; EC 5.4.99.5): AGRA3207_RS34685 (WP_231336490.1, 96 aa)
  chorismate = prephenate
- AroH, Chorismate mutase AroH (COG4401; EC 5.4.99.5): AGRA3207_RS35150 (WP_231331558.1, 120 aa)
  chorismate = prephenate
- PheA2, Prephenate dehydratase (COG0077; EC 4.2.1.51): AGRA3207_RS20295 (WP_231328626.1, 309 aa)
  prephenate + H(+) = 3-phenylpyruvate + CO2 + H2O
- TyrA, Prephenate dehydrogenase (COG0287; EC 1.3.1.12): AGRA3207_RS35155 (WP_231336495.1, 359 aa)
  prephenate + NAD(+) = 3-(4-hydroxyphenyl)pyruvate + CO2 + NADH
- TrpE, Anthranilate/para-aminobenzoate synthases component I (COG0147): AGRA3207_RS04340 (WP_231333252.1, 336 aa), AGRA3207_RS11225 (WP_231334531.1, 739 aa), AGRA3207_RS39075 (WP_231332387.1, 436 aa), AGRA3207_RS39360 (WP_231332441.1, 718 aa)
- PabA, Anthranilate/para-aminobenzoate synthase component II (glutamine amidotransferase) (COG0512): AGRA3207_RS11225 (WP_231334531.1, 739 aa), AGRA3207_RS20015 (WP_231328576.1, 193 aa), AGRA3207_RS39360 (WP_231332441.1, 718 aa)
- TrpD, Anthranilate phosphoribosyltransferase glycosyltransferase domain (COG0547; EC 2.4.2.18): AGRA3207_RS33870 (WP_231331212.1, 349 aa)
  N-(5-phospho-beta-D-ribosyl)anthranilate + diphosphate = 5-phospho-alpha-D-ribose 1-diphosphate + anthranilate
- TrpC, Indole-3-glycerol phosphate synthase (COG0134; EC 4.1.1.48): AGRA3207_RS34840 (WP_231331484.1, 268 aa)
  1-(2-carboxyphenylamino)-1-deoxy-D-ribulose 5-phosphate + H(+) = (1S,2R)-1-C-(indol-3-yl)glycerol 3-phosphate + CO2 + H2O
- TrpA, Tryptophan synthase alpha chain (COG0159; EC 4.2.1.20): AGRA3207_RS34850 (WP_231331486.1, 270 aa)
  (1S,2R)-1-C-(indol-3-yl)glycerol 3-phosphate + L-serine = D-glyceraldehyde 3-phosphate + L-tryptophan + H2O
- TrpB, Tryptophan synthase beta chain (COG0133; EC 4.2.1.20): AGRA3207_RS34845 (WP_231331485.1, 405 aa)
  (1S,2R)-1-C-(indol-3-yl)glycerol 3-phosphate + L-serine = D-glyceraldehyde 3-phosphate + L-tryptophan + H2O
Not found in this genome: AroG1 (COG0722), AroD (COG0710), AroK2 (COG1685), TrpF (COG0135), TrpB2 (COG1350)

Pathway or system: Aromatic amino acid biosynthesis.
